Organism: Marchantia polymorpha
Source: MapMan bin assignment (PLAZA 5.0)

Subgroup 1 (96):
Mapoly0003s0116, Mapoly0151s0032, Mapoly0111s0022, Mapoly0058s0100, Mapoly0036s0010, Mapoly0141s0003, Mapoly0004s0029, Mapoly0090s0059, Mapoly0187s0012, Mapoly0001s0138, Mapoly0064s0045, Mapoly0077s0013, Mapoly0004s0157, Mapoly0034s0121, Mapoly0082s0047, Mapoly0161s0018, Mapoly0042s0028, Mapoly0002s0200, Mapoly0148s0018, Mapoly0065s0060, Mapoly0024s0072, Mapoly0148s0003, Mapoly0067s0019, Mapoly0001s0307, Mapoly0041s0074,
Mapoly0036s0132, Mapoly0018s0021, Mapoly0028s0070, Mapoly0127s0049, Mapoly0007s0290, MapolyY_A0053, Mapoly0140s0005, Mapoly0021s0149, Mapoly0151s0035, Mapoly0035s0133, Mapoly0119s0054, Mapoly0046s0020, Mapoly0106s0038, Mapoly0124s0022, Mapoly0115s0013, Mapoly0039s0011, Mapoly0259s0001, Mapoly0160s0017, Mapoly0002s0144, Mapoly0059s0051, Mapoly0080s0025, Mapoly0094s0010, Mapoly0170s0038, Mapoly0092s0051, Mapoly0011s0187,
MapolyY_A0004, Mapoly0006s0136, Mapoly0028s0067, Mapoly0079s0072, Mapoly0111s0008, Mapoly0149s0027, Mapoly0008s0036, Mapoly0031s0068, Mapoly0103s0047, Mapoly0061s0046, Mapoly0118s0020, Mapoly0009s0167, Mapoly0021s0064, Mapoly0170s0034, Mapoly0002s0161, Mapoly0074s0071, Mapoly0023s0151, Mapoly0037s0024, Mapoly0073s0013, Mapoly0065s0003, Mapoly0088s0076, Mapoly0080s0026, Mapoly0028s0069, Mapoly0062s0003, Mapoly0014s0075,
Mapoly0008s0153, Mapoly0030s0130, MapolyY_B0002, Mapoly0063s0084, Mapoly0046s0024, Mapoly0115s0019, Mapoly0006s0194, Mapoly0003s0114, Mapoly0252s0001, Mapoly0146s0008, Mapoly0064s0092, Mapoly0010s0070, Mapoly3064s0001, Mapoly0014s0078, Mapoly0139s0018, Mapoly0117s0025, Mapoly0044s0014, Mapoly0007s0036, Mapoly0093s0076, Mapoly0002s0227, Mapoly0057s0068

SUMO (9):
Mapoly0015s0126, Mapoly0066s0083, Mapoly0059s0079, Mapoly0060s0062, Mapoly0163s0010, Mapoly0066s0041, Mapoly0031s0114, Mapoly0096s0048, Mapoly0002s0236

RUB/NEDD8 (5):
Mapoly0005s0094, Mapoly0032s0081, Mapoly0065s0055, Mapoly0112s0013, Mapoly0122s0005

HUB (2):
Mapoly0065s0096, Mapoly0159s0011

MUB (4):
Mapoly0070s0081, Mapoly0074s0046, Mapoly0106s0019, Mapoly0140s0024

UFM (4):
Mapoly0007s0143, Mapoly0009s0069, Mapoly0013s0107, Mapoly0081s0039

URM (1):
Mapoly0004s0131

Cullin-based ubiquitylation complexes (49):
Mapoly0001s0353, Mapoly0003s0037, Mapoly0004s0051, Mapoly0005s0095, Mapoly0005s0266, Mapoly0006s0066, Mapoly0006s0173, Mapoly0007s0013, Mapoly0008s0154, Mapoly0008s0157, Mapoly0010s0090, Mapoly0010s0173, Mapoly0011s0201, Mapoly0012s0104, Mapoly0013s0075, Mapoly0013s0077, Mapoly0014s0053, Mapoly0019s0159, Mapoly0020s0160, Mapoly0021s0088, Mapoly0026s0081, Mapoly0029s0003, Mapoly0034s0106, Mapoly0037s0051, Mapoly0037s0107,
Mapoly0038s0100, Mapoly0043s0127, Mapoly0044s0131, Mapoly0051s0064, Mapoly0051s0067, Mapoly0054s0064, Mapoly0058s0118, Mapoly0058s0120, Mapoly0064s0101, Mapoly0074s0046, Mapoly0086s0017, Mapoly0086s0036, Mapoly0088s0080, Mapoly0100s0059, Mapoly0112s0013, Mapoly0113s0005, Mapoly0115s0056, Mapoly0116s0006, Mapoly0133s0039, Mapoly0136s0015, Mapoly0137s0025, Mapoly0142s0022, Mapoly0143s0030, Mapoly0151s0012

MapMan bin: Protein homeostasis > ubiquitin-proteasome system > ubiquitin-fold protein conjugation
Identifier: 19.2.2
Parent bin: Protein homeostasis > ubiquitin-proteasome system
Child terms with annotated genes: Protein homeostasis > ubiquitin-proteasome system > ubiquitin-fold protein conjugation > ubiquitin conjugation (ubiquitylation) (96); Protein homeostasis > ubiquitin-proteasome system > ubiquitin-fold protein conjugation > SUMO conjugation (sumoylation) (9); Protein homeostasis > ubiquitin-proteasome system > ubiquitin-fold protein conjugation > RUB/NEDD8 conjugation (neddylation) (5); Protein homeostasis > ubiquitin-proteasome system > ubiquitin-fold protein conjugation > HUB conjugation (2); Protein homeostasis > ubiquitin-proteasome system > ubiquitin-fold protein conjugation > MUB conjugation (4); Protein homeostasis > ubiquitin-proteasome system > ubiquitin-fold protein conjugation > UFM conjugation (4); Protein homeostasis > ubiquitin-proteasome system > ubiquitin-fold protein conjugation > URM conjugation (1); Protein homeostasis > ubiquitin-proteasome system > ubiquitin-fold protein conjugation > Cullin-based ubiquitylation complexes (49)
